Serotonin biosynthesis in Podargus strigoides

Class: Aromatic compound metabolism. Proteins placed by automatic annotation (unreviewed entries).

Sub-pathway: serotonin from L-tryptophan
Step 1 of 2: tryptophan 5-monooxygenase (EC 1.14.16.4). Genes: Tph1 (PODSTR_R06554, A0A7L4GQC1)
  (6R)-L-erythro-5,6,7,8-tetrahydrobiopterin + L-tryptophan + O2 = 5-hydroxy-L-tryptophan + (4aS,6R)-4a-hydroxy-L-erythro-5,6,7,8-tetrahydrobiopterin [RHEA:16709]
